L-valine degradation in Muricoccus roseus

Class: Amino-acid degradation. Proteins placed by automatic annotation (unreviewed entries).

Member: 3-hydroxyisobutyrate dehydrogenase (EC 1.1.1.31). Genes: SAMN02745194_00485 (A0A1M6BFW9)
  3-hydroxy-2-methylpropanoate + NAD(+) = 2-methyl-3-oxopropanoate + NADH + H(+) [RHEA:17681]
